One subsystem of Pseudomonas nicosulfuronedens S14 (Dengtongchu/Genome-metabolic-model), a genome-scale metabolic model of Pseudomonas nicosulfuronedens: 11 reactions and 7 genes.
The model file names no subsystems; reactions are grouped by the subsystem or pathway that their identifiers have in BiGG, VMH, KEGG or MetaCyc, so a group may be only a fragment of its pathway.

1. TNT nitroreductase 4 Hydroxylamino 2 6 dinitrotoluene
   H+ + 2 NADPH + 2 4 6 Trinitrotoluene → 4 Hydroxylamino 2 6 dinitrotoluene + H2O + 2 NADP+  (cytosol)
   Genes: NODE_1_length_875225_cov_42_562440_723 or NODE_6_length_421835_cov_42_250197_325 or NODE_7_length_319755_cov_42_282197_158 or NODE_7_length_319755_cov_42_282197_250

2. 2 4 6 dinitrotoluene meisenheimer dihydrideTNT derived hydroxylamines condensation
   4 Hydroxylamino 2 6 dinitrotoluene + 2 4 6 trinitrotoluene Meisenheimer dihydride complex → N N bis 3 5 dinitrotolyl amine + H2O + Nitrite  (cytosol)
   Genes: none (spontaneous)

3. N N bis 3 5 dinitrotolyl  amine extrusion pump
   N N bis 3 5 dinitrotolyl amine [cytosol] + H+ [periplasm] → N N bis 3 5 dinitrotolyl amine [extracellular space] + H+ [cytosol]
   Genes: NODE_5_length_437881_cov_41_577754_54 and NODE_5_length_437881_cov_41_577754_55 and NODE_5_length_437881_cov_41_577754_56

4. TNT nitroreductase 4 Hydroxylamino 2 6 dinitrotoluene
   H+ + 2 NADH + 2 4 6 Trinitrotoluene → 4 Hydroxylamino 2 6 dinitrotoluene + H2O + 2 NAD+  (cytosol)
   Genes: NODE_7_length_319755_cov_42_282197_158

5. TNT nitroreductase 2 Hydroxylamino 4 6 dinitrotoluene
   H+ + 2 NADPH + 2 4 6 Trinitrotoluene → 2 Hydroxylamino 4 6 dinitrotoluene + H2O + 2 NADP+  (cytosol)
   Genes: NODE_1_length_875225_cov_42_562440_723 or NODE_6_length_421835_cov_42_250197_325 or NODE_7_length_319755_cov_42_282197_158 or NODE_7_length_319755_cov_42_282197_250

6. 2 4 6 dinitrotoluene meisenheimer dihydrideTNT derived hydroxylamines condensation
   2 Hydroxylamino 4 6 dinitrotoluene + 2 4 6 trinitrotoluene Meisenheimer dihydride complex → N 2 methyl 3 5 dinitrophenyl 4 methyl 3 5 dinitroaniline + H2O + Nitrite  (cytosol)
   Genes: none (spontaneous)

7. N  2 methyl 3 5 dinitrophenyl  4 methyl 3 5 dinitroaniline extrusion pump
   N 2 methyl 3 5 dinitrophenyl 4 methyl 3 5 dinitroaniline [cytosol] + H+ [periplasm] → N 2 methyl 3 5 dinitrophenyl 4 methyl 3 5 dinitroaniline [extracellular space] + H+ [cytosol]
   Genes: NODE_5_length_437881_cov_41_577754_54 and NODE_5_length_437881_cov_41_577754_55 and NODE_5_length_437881_cov_41_577754_56

8. TNT nitroreductase 2 Hydroxylamino 4 6 dinitrotoluene
   H+ + 2 NADH + 2 4 6 Trinitrotoluene → 2 Hydroxylamino 4 6 dinitrotoluene + H2O + 2 NAD+  (cytosol)
   Genes: NODE_7_length_319755_cov_42_282197_158

9. TNT nitroreductase Meisenheimer monohydride complex forming
   H+ + NADPH + 2 2 4 6 Trinitrotoluene → NADP+ + 2 2 4 6 Trinitrotoluene Meisenheimer monohydride complex  (cytosol)
   Genes: NODE_7_length_319755_cov_42_282197_250

10. TNT nitroreductase Meisenheimer dihydride complex forming
   H+ + NADPH + 2 2 4 6 Trinitrotoluene Meisenheimer monohydride complex → NADP+ + 2 2 4 6 trinitrotoluene Meisenheimer dihydride complex  (cytosol)
   Genes: NODE_7_length_319755_cov_42_282197_250

11. 2 4 6 trinitrotoluene extrusion pump
   H+ [periplasm] + 2 4 6 Trinitrotoluene [cytosol] → H+ [cytosol] + 2 4 6 Trinitrotoluene [extracellular space]
   Genes: NODE_5_length_437881_cov_41_577754_54 and NODE_5_length_437881_cov_41_577754_55 and NODE_5_length_437881_cov_41_577754_56

Subsystem: Xenobiotic tolerance